Organism: Butyrivibrio proteoclasticus B316. Proteins placed by automatic annotation (unreviewed entries).

Sub-pathway: malonyl-CoA from acetyl-CoA
Step 1 of 1: acetyl-CoA carboxytransferase (EC 2.1.3.15). Genes: accD (bpr_I1272, E0S2P3), accA (bpr_I1273, E0S2P4)
  N(6)-carboxybiotinyl-L-lysyl-[protein] + acetyl-CoA = N(6)-biotinyl-L-lysyl-[protein] + malonyl-CoA [RHEA:54728]

Pathway: malonyl-CoA biosynthesis (lipid metabolism) in Butyrivibrio proteoclasticus B316.
